EMBL GEMs Alcanivorax pacificus W11 5: Transport, Inner Membrane
Organism: Alcanivorax pacificus W11 5
108 reactions and 40 genes.
The model file names no subsystems; reactions are grouped by the subsystem or pathway that their identifiers have in BiGG, VMH, KEGG or MetaCyc, so a group may be only a fragment of its pathway.

1. 2-Acyl-sn-glycero-3-phosphoethanolamine (n-C12:0) transporter via facilitated diffusion (periplasm)
   2-Acyl-sn-glycero-3-phosphoethanolamine (n-C12:0) [periplasm] => 2-Acyl-sn-glycero-3-phosphoethanolamine (n-C12:0) [cytosol]

2. 2-Acyl-sn-glycero-3-phosphoethanolamine (n-C14:0) transporter via facilitated diffusion (periplasm)
   2-Acyl-sn-glycero-3-phosphoethanolamine (n-C14:0) [periplasm] => 2-Acyl-sn-glycero-3-phosphoethanolamine (n-C14:0) [cytosol]

3. 2-Acyl-sn-glycero-3-phosphoethanolamine (n-C14:1) transporter via facilitated diffusion (periplasm)
   2-Acyl-sn-glycero-3-phosphoethanolamine (n-C14:1) [periplasm] => 2-Acyl-sn-glycero-3-phosphoethanolamine (n-C14:1) [cytosol]

4. 2-Acyl-sn-glycero-3-phosphoethanolamine (n-C16:0) transporter via facilitated diffusion (periplasm)
   2-Acyl-sn-glycero-3-phosphoethanolamine (n-C16:0) [periplasm] => 2-Acyl-sn-glycero-3-phosphoethanolamine (n-C16:0) [cytosol]

5. 2-Acyl-sn-glycero-3-phosphoethanolamine (n-C16:1) transporter via facilitated diffusion (periplasm)
   2-Acyl-sn-glycero-3-phosphoethanolamine (n-C16:1) [periplasm] => 2-Acyl-sn-glycero-3-phosphoethanolamine (n-C16:1) [cytosol]

6. 2-Acyl-sn-glycero-3-phosphoethanolamine (n-C18:0) transporter via facilitated diffusion (periplasm)
   2-Acyl-sn-glycero-3-phosphoethanolamine (n-C18:0) [periplasm] => 2-Acyl-sn-glycero-3-phosphoethanolamine (n-C18:0) [cytosol]

7. 2-Acyl-sn-glycero-3-phosphoethanolamine (n-C18:1) transporter via facilitated diffusion (periplasm)
   2-Acyl-sn-glycero-3-phosphoethanolamine (n-C18:1) [periplasm] => 2-Acyl-sn-glycero-3-phosphoethanolamine (n-C18:1) [cytosol]

8. 2-Acyl-sn-glycero-3-phosphoglycerol (n-C12:0) transporter via facilitated diffusion (periplasm)
   2-Acyl-sn-glycero-3-phosphoglycerol (n-C12:0) [periplasm] => 2-Acyl-sn-glycero-3-phosphoglycerol (n-C12:0) [cytosol]

9. 2-Acyl-sn-glycero-3-phosphoglycerol (n-C14:0) transporter via facilitated diffusion (periplasm)
   2-Acyl-sn-glycero-3-phosphoglycerol (n-C14:0) [periplasm] => 2-Acyl-sn-glycero-3-phosphoglycerol (n-C14:0) [cytosol]

10. 2-Acyl-sn-glycero-3-phosphoglycerol (n-C14:1) transporter via facilitated diffusion (periplasm)
   2-Acyl-sn-glycero-3-phosphoglycerol (n-C14:1) [periplasm] => 2-Acyl-sn-glycero-3-phosphoglycerol (n-C14:1) [cytosol]

11. 2-Acyl-sn-glycero-3-phosphoglycerol (n-C16:0) transporter via facilitated diffusion (periplasm)
   2-Acyl-sn-glycero-3-phosphoglycerol (n-C16:0) [periplasm] => 2-Acyl-sn-glycero-3-phosphoglycerol (n-C16:0) [cytosol]

12. 2-Acyl-sn-glycero-3-phosphoglycerol (n-C16:1) transporter via facilitated diffusion (periplasm)
   2-Acyl-sn-glycero-3-phosphoglycerol (n-C16:1) [periplasm] => 2-Acyl-sn-glycero-3-phosphoglycerol (n-C16:1) [cytosol]

13. 2-Acyl-sn-glycero-3-phosphoglycerol (n-C18:0) transporter via facilitated diffusion (periplasm)
   2-Acyl-sn-glycero-3-phosphoglycerol (n-C18:0) [periplasm] => 2-Acyl-sn-glycero-3-phosphoglycerol (n-C18:0) [cytosol]

14. 2-Acyl-sn-glycero-3-phosphoglycerol (n-C18:1) transporter via facilitated diffusion (periplasm)
   2-Acyl-sn-glycero-3-phosphoglycerol (n-C18:1) [periplasm] => 2-Acyl-sn-glycero-3-phosphoglycerol (n-C18:1) [cytosol]

15. 3,4DHBZ1t LPAREN pp RPAREN
   H+ [periplasm] + 3,4-Dihydroxybenzoate [periplasm] <=> H+ [cytosol] + 3,4-Dihydroxybenzoate [cytosol]

16. H+/Isovalerate symport (periplasm)
   H+ [periplasm] + 3-Methylbutanoic acid [periplasm] => H+ [cytosol] + 3-Methylbutanoic acid [cytosol]
   Genes: WP_008733485.1

17. Na+/Isovalerate symport (periplasm)
   Sodium [periplasm] + 3-Methylbutanoic acid [periplasm] => Sodium [cytosol] + 3-Methylbutanoic acid [cytosol]
   Genes: WP_008733485.1

18. 4-hydroxybenzoaldehyde transport in via proton symport  (periplasm)
   H+ [periplasm] + 4-Hydroxybenzaldehyde [periplasm] => H+ [cytosol] + 4-Hydroxybenzaldehyde [cytosol]

19. Acetate reversible transport via proton symport (periplasm)
   Acetate [periplasm] + H+ [periplasm] <=> Acetate [cytosol] + H+ [cytosol]
   Genes: WP_008733485.1

20. Na+/Acetate symport (periplasm)
   Acetate [periplasm] + Sodium [periplasm] <=> Acetate [cytosol] + Sodium [cytosol]
   Genes: WP_008733485.1

21. Arsenite transporter via sodium antiport (periplasm)
   Arsenite [cytosol] + Sodium [periplasm] => Sodium [cytosol] + Arsenite [periplasm]
   Genes: WP_008734707.1

22. L-aspartate transport in via proton symport (periplasm)
   L-Aspartate [periplasm] + H+ [periplasm] => L-Aspartate [cytosol] + H+ [cytosol]
   Genes: WP_008735899.1

23. Butyrate transport via proton symport, reversible (periplasm)
   Butyrate (n-C4:0) [periplasm] + H+ [periplasm] <=> Butyrate (n-C4:0) [cytosol] + H+ [cytosol]
   Genes: WP_008733485.1

24. Butyrate transport via sodium symport (periplasm)
   Butyrate (n-C4:0) [periplasm] + Sodium [periplasm] => Butyrate (n-C4:0) [cytosol] + Sodium [cytosol]
   Genes: WP_008733485.1

25. Benzaldehyde transport in via proton symport (periplasm)
   H+ [periplasm] + Benzaldehyde [periplasm] => H+ [cytosol] + Benzaldehyde [cytosol]

26. Benzoate transport in via proton symport (periplasm)
   H+ [periplasm] + Benzoate [periplasm] => H+ [cytosol] + Benzoate [cytosol]
   Genes: WP_008738177.1

27. Choline transport via proton symport (periplasm)
   Choline [periplasm] + H+ [periplasm] => Choline [cytosol] + H+ [cytosol]
   Genes: WP_008738406.1

28. CO2 transporter via diffusion (periplasm)
   CO2 [periplasm] <=> CO2 [cytosol]
   Genes: none (spontaneous)

29. D-alanine transport in via proton symport (periplasm)
   D-Alanine [periplasm] + H+ [periplasm] => D-Alanine [cytosol] + H+ [cytosol]

30. Ethanol reversible transport via diffusion (periplasm)
   Ethanol [periplasm] <=> Ethanol [cytosol]
   Genes: none (spontaneous)

31. Fatty-acid--CoA ligase (isobutanoate transport via vectoral Co-A coupling)
   ATP [cytosol] + CoA [cytosol] + H+ [periplasm] + Isobutyrate [periplasm] => AMP [cytosol] + H+ [cytosol] + Diphosphate [cytosol] + Isobutyryl-CoA [cytosol]

32. Iron (II) transport via ABC system (GTP) (periplasm)
   GTP [cytosol] + H2O [cytosol] + Fe2+ [periplasm] => Fe2+ [cytosol] + GDP [cytosol] + H+ [cytosol] + Phosphate [cytosol]
   Genes: WP_008738622.1

33. Iron (III) transport via ABC system (GTP) (periplasm)
   GTP [cytosol] + H2O [cytosol] + Fe3+ [periplasm] => Fe3+ [cytosol] + GDP [cytosol] + H+ [cytosol] + Phosphate [cytosol]
   Genes: WP_008738622.1

34. Sn-glycerol-3-phosphoglycerol transport via ABC system (periplasm)
   ATP [cytosol] + H2O [cytosol] + Glycerophosphoglycerol [periplasm] => ADP [cytosol] + Glycerophosphoglycerol [cytosol] + H+ [cytosol] + Phosphate [cytosol]

35. L-glutamate transport via proton symport, reversible (periplasm)
   L-Glutamate [periplasm] + H+ [periplasm] <=> L-Glutamate [cytosol] + H+ [cytosol]
   Genes: WP_008735899.1

36. Sn-Glycerol 3-phosphate transport via ABC system (periplasm), EC 3.6.3.20
   ATP [cytosol] + H2O [cytosol] + Glycerol 3-phosphate [periplasm] => ADP [cytosol] + Glycerol 3-phosphate [cytosol] + H+ [cytosol] + Phosphate [cytosol]

37. Glycerol transport via channel (periplasm)
   Glycerol [cytosol] <=> Glycerol [periplasm]
   Genes: none (spontaneous)

38. H2O transport via diffusion (periplasm)
   H2O [periplasm] <=> H2O [cytosol]
   Genes: none (spontaneous)

39. Hexanoate transport via proton symport, reversible (periplasm)
   H+ [periplasm] + Hexanoate (n-C6:0) [periplasm] <=> H+ [cytosol] + Hexanoate (n-C6:0) [cytosol]

40. L-isoleucine reversible transport via proton symport (periplasm)
   H+ [periplasm] + L-Isoleucine [periplasm] <=> H+ [cytosol] + L-Isoleucine [cytosol]

41. Na+/myo-inositol symporter (periplasm)
   Myo-Inositol [periplasm] + Sodium [periplasm] => Myo-Inositol [cytosol] + Sodium [cytosol]
   Genes: WP_008734220.1

42. KDO(2)-lipid IV A transport via ABC system (periplasm)
   ATP [cytosol] + H2O [cytosol] + KDO(2)-lipid IV(A) [cytosol] => ADP [cytosol] + H+ [cytosol] + Phosphate [cytosol] + KDO(2)-lipid IV(A) [periplasm]
   Genes: WP_052269203.1 or WP_082027800.1

43. Methanol reversible transport via diffusion (periplasm)
   Methanol [periplasm] <=> Methanol [cytosol]
   Genes: none (spontaneous)

44. Ammonium transport out via K+ antiport (periplasm)
   Potassium [cytosol] + Ammonium [periplasm] => Ammonium [cytosol] + Potassium [periplasm]
   Genes: WP_008736222.1

45. Nitrate transport in via proton symport (periplasm)
   H+ [periplasm] + Nitrate [periplasm] => H+ [cytosol] + Nitrate [cytosol]

46. Phosphatidate transport via ABC system (n-C12:0, periplasm)
   ATP [cytosol] + H2O [cytosol] + 1,2-didodecanoyl-sn-glycerol 3-phosphate [cytosol] => ADP [cytosol] + H+ [cytosol] + Phosphate [cytosol] + 1,2-didodecanoyl-sn-glycerol 3-phosphate [periplasm]
   Genes: WP_008735357.1 or WP_052269203.1 or WP_082027800.1

47. Phosphatidate transport via ABC system (n-C14:0, periplasm)
   ATP [cytosol] + H2O [cytosol] + 1,2-ditetradecanoyl-sn-glycerol 3-phosphate [cytosol] => ADP [cytosol] + H+ [cytosol] + Phosphate [cytosol] + 1,2-ditetradecanoyl-sn-glycerol 3-phosphate [periplasm]
   Genes: WP_008735357.1 or WP_052269203.1 or WP_082027800.1

48. Phosphatidate transport via ABC system (n-C14:1, periplasm)
   ATP [cytosol] + H2O [cytosol] + 1,2-ditetradec-7-enoyl-sn-glycerol 3-phosphate [cytosol] => ADP [cytosol] + H+ [cytosol] + Phosphate [cytosol] + 1,2-ditetradec-7-enoyl-sn-glycerol 3-phosphate [periplasm]
   Genes: WP_008735357.1 or WP_052269203.1 or WP_082027800.1

49. Phosphatidate transport via ABC system (n-C16:0, periplasm)
   ATP [cytosol] + H2O [cytosol] + 1,2-dihexadecanoyl-sn-glycerol 3-phosphate [cytosol] => ADP [cytosol] + H+ [cytosol] + Phosphate [cytosol] + 1,2-dihexadecanoyl-sn-glycerol 3-phosphate [periplasm]
   Genes: WP_008735357.1 or WP_052269203.1 or WP_082027800.1

50. Phosphatidate transport via ABC system (n-C16:1, periplasm)
   ATP [cytosol] + H2O [cytosol] + 1,2-dihexadec-9-enoyl-sn-glycerol 3-phosphate [cytosol] => ADP [cytosol] + H+ [cytosol] + Phosphate [cytosol] + 1,2-dihexadec-9-enoyl-sn-glycerol 3-phosphate [periplasm]
   Genes: WP_008735357.1 or WP_052269203.1 or WP_082027800.1

51. Phosphatidate transport via ABC system (n-C18:0, periplasm)
   ATP [cytosol] + H2O [cytosol] + 1,2-dioctadecanoyl-sn-glycerol 3-phosphate [cytosol] => ADP [cytosol] + H+ [cytosol] + Phosphate [cytosol] + 1,2-dioctadecanoyl-sn-glycerol 3-phosphate [periplasm]
   Genes: WP_008735357.1 or WP_052269203.1 or WP_082027800.1

52. Phosphatidate transport via ABC system (n-C18:1, periplasm)
   ATP [cytosol] + H2O [cytosol] + 1,2-dioctadec-11-enoyl-sn-glycerol 3-phosphate [cytosol] => ADP [cytosol] + H+ [cytosol] + Phosphate [cytosol] + 1,2-dioctadec-11-enoyl-sn-glycerol 3-phosphate [periplasm]
   Genes: WP_008735357.1 or WP_052269203.1 or WP_082027800.1

53. Phosphatidylethanolamine transport via ABC system (n-C12:0, periplasm)
   ATP [cytosol] + H2O [cytosol] + Phosphatidylethanolamine (didodecanoyl, n-C12:0) [cytosol] => ADP [cytosol] + H+ [cytosol] + Phosphate [cytosol] + Phosphatidylethanolamine (didodecanoyl, n-C12:0) [periplasm]
   Genes: WP_008735357.1 or WP_052269203.1 or WP_082027800.1

54. Phosphatidylethanolamine transport via ABC system (n-C14:0, periplasm)
   ATP [cytosol] + H2O [cytosol] + Phosphatidylethanolamine (ditetradecanoyl, n-C14:0) [cytosol] => ADP [cytosol] + H+ [cytosol] + Phosphate [cytosol] + Phosphatidylethanolamine (ditetradecanoyl, n-C14:0) [periplasm]
   Genes: WP_008735357.1 or WP_052269203.1 or WP_082027800.1

55. Phosphatidylethanolamine transport via ABC system (n-C14:1, periplasm)
   ATP [cytosol] + H2O [cytosol] + Phosphatidylethanolamine (ditetradec-7-enoyl, n-C14:1) [cytosol] => ADP [cytosol] + H+ [cytosol] + Phosphate [cytosol] + Phosphatidylethanolamine (ditetradec-7-enoyl, n-C14:1) [periplasm]
   Genes: WP_008735357.1 or WP_052269203.1 or WP_082027800.1

56. Phosphatidylethanolamine transport via ABC system (n-C16:0, periplasm)
   ATP [cytosol] + H2O [cytosol] + Phosphatidylethanolamine (dihexadecanoyl, n-C16:0) [cytosol] => ADP [cytosol] + H+ [cytosol] + Phosphate [cytosol] + Phosphatidylethanolamine (dihexadecanoyl, n-C16:0) [periplasm]
   Genes: WP_008735357.1 or WP_052269203.1 or WP_082027800.1

57. Phosphatidylethanolamine transport via ABC system (n-C16:1, periplasm)
   ATP [cytosol] + H2O [cytosol] + Phosphatidylethanolamine (dihexadec-9enoyl, n-C16:1) [cytosol] => ADP [cytosol] + H+ [cytosol] + Phosphate [cytosol] + Phosphatidylethanolamine (dihexadec-9enoyl, n-C16:1) [periplasm]
   Genes: WP_008735357.1 or WP_052269203.1 or WP_082027800.1

58. Phosphatidylethanolamine transport via ABC system (n-C18:0, periplasm)
   ATP [cytosol] + H2O [cytosol] + Phosphatidylethanolamine (dioctadecanoyl, n-C18:0) [cytosol] => ADP [cytosol] + H+ [cytosol] + Phosphate [cytosol] + Phosphatidylethanolamine (dioctadecanoyl, n-C18:0) [periplasm]
   Genes: WP_008735357.1 or WP_052269203.1 or WP_082027800.1

59. Phosphatidylethanolamine transport via ABC system (n-C18:1, periplasm)
   ATP [cytosol] + H2O [cytosol] + Phosphatidylethanolamine (dioctadec-11-enoyl, n-C18:1) [cytosol] => ADP [cytosol] + H+ [cytosol] + Phosphate [cytosol] + Phosphatidylethanolamine (dioctadec-11-enoyl, n-C18:1) [periplasm]
   Genes: WP_008735357.1 or WP_052269203.1 or WP_082027800.1

60. Phosphatidylglycerol transport via ABC system (n-C12:0, periplasm)
   ATP [cytosol] + H2O [cytosol] + Phosphatidylglycerol (didodecanoyl, n-C12:0) [cytosol] => ADP [cytosol] + H+ [cytosol] + Phosphate [cytosol] + Phosphatidylglycerol (didodecanoyl, n-C12:0) [periplasm]
   Genes: WP_008735357.1 or WP_052269203.1 or WP_082027800.1

61. Phosphatidylglycerol transport via ABC system (n-C14:0, periplasm)
   ATP [cytosol] + H2O [cytosol] + Phosphatidylglycerol (ditetradecanoyl, n-C14:0) [cytosol] => ADP [cytosol] + H+ [cytosol] + Phosphate [cytosol] + Phosphatidylglycerol (ditetradecanoyl, n-C14:0) [periplasm]
   Genes: WP_008735357.1 or WP_052269203.1 or WP_082027800.1

62. Phosphatidylglycerol transport via ABC system (n-C14:1, periplasm)
   ATP [cytosol] + H2O [cytosol] + Phosphatidylglycerol (ditetradec-7-enoyl, n-C14:1) [cytosol] => ADP [cytosol] + H+ [cytosol] + Phosphate [cytosol] + Phosphatidylglycerol (ditetradec-7-enoyl, n-C14:1) [periplasm]
   Genes: WP_008735357.1 or WP_052269203.1 or WP_082027800.1

63. Phosphatidylglycerol transport via ABC system (n-C16:0, periplasm)
   ATP [cytosol] + H2O [cytosol] + Phosphatidylglycerol (dihexadecanoyl, n-C16:0) [cytosol] => ADP [cytosol] + H+ [cytosol] + Phosphate [cytosol] + Phosphatidylglycerol (dihexadecanoyl, n-C16:0) [periplasm]
   Genes: WP_008735357.1 or WP_052269203.1 or WP_082027800.1

64. Phosphatidylglycerol transport via ABC system (n-C16:1, periplasm)
   ATP [cytosol] + H2O [cytosol] + Phosphatidylglycerol (dihexadec-9-enoyl, n-C16:1) [cytosol] => ADP [cytosol] + H+ [cytosol] + Phosphate [cytosol] + Phosphatidylglycerol (dihexadec-9-enoyl, n-C16:1) [periplasm]
   Genes: WP_008735357.1 or WP_052269203.1 or WP_082027800.1

65. Phosphatidylglycerol transport via ABC system (n-C18:0, periplasm)
   ATP [cytosol] + H2O [cytosol] + Phosphatidylglycerol (dioctadecanoyl, n-C18:0) [cytosol] => ADP [cytosol] + H+ [cytosol] + Phosphate [cytosol] + Phosphatidylglycerol (dioctadecanoyl, n-C18:0) [periplasm]
   Genes: WP_008735357.1 or WP_052269203.1 or WP_082027800.1

66. Phosphatidylglycerol transport via ABC system (n-C18:1, periplasm)
   ATP [cytosol] + H2O [cytosol] + Phosphatidylglycerol (dioctadec-11-enoyl, n-C18:1) [cytosol] => ADP [cytosol] + H+ [cytosol] + Phosphate [cytosol] + Phosphatidylglycerol (dioctadec-11-enoyl, n-C18:1) [periplasm]
   Genes: WP_008735357.1 or WP_052269203.1 or WP_082027800.1

67. Phosphatidylglycerophosphate transport via ABC system (n-C12:0, periplasm)
   ATP [cytosol] + H2O [cytosol] + Phosphatidylglycerophosphate (didodecanoyl, n-C12:0) [cytosol] => ADP [cytosol] + H+ [cytosol] + Phosphate [cytosol] + Phosphatidylglycerophosphate (didodecanoyl, n-C12:0) [periplasm]
   Genes: WP_008735357.1 or WP_052269203.1 or WP_082027800.1

68. Phosphatidylglycerophosphate transport via ABC system (n-C14:0, periplasm)
   ATP [cytosol] + H2O [cytosol] + Phosphatidylglycerophosphate (ditetradecanoyl, n-C14:0) [cytosol] => ADP [cytosol] + H+ [cytosol] + Phosphate [cytosol] + Phosphatidylglycerophosphate (ditetradecanoyl, n-C14:0) [periplasm]
   Genes: WP_008735357.1 or WP_052269203.1 or WP_082027800.1

69. Phosphatidylglycerophosphate transport via ABC system (n-C14:1, periplasm)
   ATP [cytosol] + H2O [cytosol] + Phosphatidylglycerophosphate (ditetradec-7-enoyl, n-C14:1) [cytosol] => ADP [cytosol] + H+ [cytosol] + Phosphate [cytosol] + Phosphatidylglycerophosphate (ditetradec-7-enoyl, n-C14:1) [periplasm]
   Genes: WP_008735357.1 or WP_052269203.1 or WP_082027800.1

70. Phosphatidylglycerophosphate transport via ABC system (n-C16:0, periplasm)
   ATP [cytosol] + H2O [cytosol] + Phosphatidylglycerophosphate (dihexadecanoyl, n-C16:0) [cytosol] => ADP [cytosol] + H+ [cytosol] + Phosphate [cytosol] + Phosphatidylglycerophosphate (dihexadecanoyl, n-C16:0) [periplasm]
   Genes: WP_008735357.1 or WP_052269203.1 or WP_082027800.1

71. Phosphatidylglycerophosphate transport via ABC system (n-C16:1, periplasm)
   ATP [cytosol] + H2O [cytosol] + Phosphatidylglycerophosphate (dihexadec-9-enoyl, n-C16:1) [cytosol] => ADP [cytosol] + H+ [cytosol] + Phosphate [cytosol] + Phosphatidylglycerophosphate (dihexadec-9-enoyl, n-C16:1) [periplasm]
   Genes: WP_008735357.1 or WP_052269203.1 or WP_082027800.1

72. Phosphatidylglycerophosphate transport via ABC system (n-C18:0, periplasm)
   ATP [cytosol] + H2O [cytosol] + Phosphatidylglycerophosphate (dioctadecanoyl, n-C18:0) [cytosol] => ADP [cytosol] + H+ [cytosol] + Phosphate [cytosol] + Phosphatidylglycerophosphate (dioctadecanoyl, n-C18:0) [periplasm]
   Genes: WP_008735357.1 or WP_052269203.1 or WP_082027800.1

73. Phosphatidylglycerophosphate transport via ABC system (n-C18:1, periplasm)
   ATP [cytosol] + H2O [cytosol] + Phosphatidylglycerophosphate (dioctadec-11-enoyl, n-C18:1) [cytosol] => ADP [cytosol] + H+ [cytosol] + Phosphate [cytosol] + Phosphatidylglycerophosphate (dioctadec-11-enoyl, n-C18:1) [periplasm]
   Genes: WP_008735357.1 or WP_052269203.1 or WP_082027800.1

74. L-phenylalanine reversible transport via proton symport (periplasm)
   H+ [periplasm] + L-Phenylalanine [periplasm] <=> H+ [cytosol] + L-Phenylalanine [cytosol]
   Genes: WP_008738683.1

75. H+/Propionate symporter (periplasm)
   H+ [periplasm] + Propionate (n-C3:0) [periplasm] => H+ [cytosol] + Propionate (n-C3:0) [cytosol]
   Genes: WP_008733485.1

76. Na+/Propionate symporter (periplasm)
   Sodium [periplasm] + Propionate (n-C3:0) [periplasm] => Sodium [cytosol] + Propionate (n-C3:0) [cytosol]
   Genes: WP_008733485.1

77. 3-phenylpropionate transport via proton symport, reversible (periplasm)
   H+ [periplasm] + Phenylpropanoate [periplasm] <=> H+ [cytosol] + Phenylpropanoate [cytosol]
   Genes: WP_035204297.1

78. L-Prolinylglycine (Pro-Gly) transport via ABC system (periplasm)
   ATP [cytosol] + H2O [cytosol] + L-Prolinylglycine [periplasm] => ADP [cytosol] + H+ [cytosol] + Phosphate [cytosol] + L-Prolinylglycine [cytosol]

79. Putrescine transport via ABC system (periplasm), EC 3.6.3.31
   ATP [cytosol] + H2O [cytosol] + Putrescine [periplasm] => ADP [cytosol] + H+ [cytosol] + Phosphate [cytosol] + Putrescine [cytosol]
   Genes: WP_082027802.1 or (WP_008738185.1 and WP_008738186.1 and WP_008738189.1 and WP_008738190.1)

80. P XYLtpp
   P-methyltoluene [periplasm] <=> P-methyltoluene [cytosol]

81. Pyruvate reversible transport via proton symport (periplasm)
   H+ [periplasm] + Pyruvate [periplasm] <=> H+ [cytosol] + Pyruvate [cytosol]
   Genes: WP_008733485.1

82. Pyruvate transport via sodium symport
   Sodium [periplasm] + Pyruvate [periplasm] => Sodium [cytosol] + Pyruvate [cytosol]
   Genes: WP_008733485.1

83. Sulfite transport via ABC system (periplasm)
   ATP [cytosol] + H2O [cytosol] + Sulfite [periplasm] => ADP [cytosol] + H+ [cytosol] + Phosphate [cytosol] + Sulfite [cytosol]
   Genes: WP_008734096.1 and WP_008734097.1 and WP_008734099.1 and WP_008734101.1

84. L-tyrosine reversible transport via proton symport (periplasm)
   H+ [periplasm] + L-Tyrosine [periplasm] <=> H+ [cytosol] + L-Tyrosine [cytosol]
   Genes: WP_008738683.1

85. Urea transport via facilitate diffusion (periplasm)
   Urea [periplasm] <=> Urea [cytosol]

86. L-arabinose transport via proton symport (periplasm)
   L-Arabinose [periplasm] + H+ [periplasm] <=> L-Arabinose [cytosol] + H+ [cytosol]

87. L-arabinose transport via proton antiport (periplasm)
   L-Arabinose [cytosol] + H+ [periplasm] => H+ [cytosol] + L-Arabinose [periplasm]
   Genes: WP_008733329.1 or WP_008733607.1

88. Arsenate reversible transport via symport (periplasm)
   H+ [periplasm] + Arsenate [periplasm] <=> Arsenate [cytosol] + H+ [cytosol]

89. Arsenate transporter via sodium antiport (periplasm)
   Arsenate [cytosol] + Sodium [periplasm] => Sodium [cytosol] + Arsenate [periplasm]
   Genes: WP_008734707.1

90. Chromate transport via ABC system (periplasm)
   ATP [cytosol] + H2O [cytosol] + Chromate [periplasm] => ADP [cytosol] + H+ [cytosol] + Phosphate [cytosol] + Chromate [cytosol]
   Genes: WP_008734096.1 and WP_008734097.1 and WP_008734099.1 and WP_008734101.1

91. Chromate transport out via proton antiport (cytoplasm to periplasm)
   H+ [periplasm] + Chromate [cytosol] => H+ [cytosol] + Chromate [periplasm]
   Genes: WP_008734349.1

92. L-cysteine export via ABC system (cytoplasm to periplasm), EC 3.6.3.21
   ATP [cytosol] + L-Cysteine [cytosol] + H2O [cytosol] => ADP [cytosol] + H+ [cytosol] + Phosphate [cytosol] + L-Cysteine [periplasm]
   Genes: WP_008735683.1 and WP_008735685.1

93. L-cysteine uptake via ABC system (periplasm), EC 3.6.3.21
   ATP [cytosol] + H2O [cytosol] + L-Cysteine [periplasm] => ADP [cytosol] + L-Cysteine [cytosol] + H+ [cytosol] + Phosphate [cytosol]

94. L-cysteine export via facilitated transport
   L-Cysteine [cytosol] => L-Cysteine [periplasm]
   Genes: WP_008738100.1

95. D-arabinose transport via proton symport (periplasm)
   H+ [periplasm] + D Arabinose [periplasm] => H+ [cytosol] + D Arabinose [cytosol]
   Genes: WP_008738227.1

96. D-arabinose transport via proton antiport (periplasm)
   H+ [periplasm] + D Arabinose [cytosol] => H+ [cytosol] + D Arabinose [periplasm]
   Genes: WP_008733329.1

97. Glutathione export via ABC system (cytoplasm to periplasm)
   ATP [cytosol] + Reduced glutathione [cytosol] + H2O [cytosol] => ADP [cytosol] + H+ [cytosol] + Phosphate [cytosol] + Reduced glutathione [periplasm]
   Genes: WP_008735683.1 and WP_008735685.1

98. Reduced glutathione via ABC system (periplasm)
   ATP [cytosol] + H2O [cytosol] + Reduced glutathione [periplasm] => ADP [cytosol] + Reduced glutathione [cytosol] + H+ [cytosol] + Phosphate [cytosol]
   Genes: WP_008733208.1 and WP_008733210.1 and WP_008735415.1 and WP_035202976.1

99. Indole transport via proton symport, irreversible (periplasm)
   H+ [cytosol] + Indole [cytosol] => H+ [periplasm] + Indole [periplasm]
   Genes: WP_008739240.1 or (WP_008739240.1 and WP_008739241.1) or (WP_008739241.1 and WP_035205080.1) or (WP_008739240.1 and WP_008739241.1 and WP_008739333.1)

100. Indole transport via proton symport, reversible (periplasm)
   H+ [periplasm] + Indole [periplasm] <=> H+ [cytosol] + Indole [cytosol]

101. Lactose transport via proton aniport (periplasm)
   Lactose [cytosol] + H+ [periplasm] => H+ [cytosol] + Lactose [periplasm]
   Genes: WP_008733329.1 or WP_008733607.1

102. Lactose transport via proton symport (periplasm)
   H+ [periplasm] + Lactose [periplasm] <=> H+ [cytosol] + Lactose [cytosol]

103. Melibiose transport in via symport (periplasm)
   H+ [periplasm] + Melibiose [periplasm] => H+ [cytosol] + Melibiose [cytosol]

104. Melibiose transport in via antiport (periplasm)
   Melibiose [cytosol] + H+ [periplasm] => H+ [cytosol] + Melibiose [periplasm]
   Genes: WP_008733329.1 or WP_008733607.1

105. Spermidine transport via ABC system (periplasm), EC 3.6.3.31
   ATP [cytosol] + H2O [cytosol] + Spermidine [periplasm] => ADP [cytosol] + H+ [cytosol] + Phosphate [cytosol] + Spermidine [cytosol]
   Genes: WP_008738185.1 and WP_008738186.1 and WP_008738189.1 and WP_008738190.1

106. Spermidine transport out via proton antiport (periplasm)
   Spermidine [cytosol] + H+ [periplasm] => H+ [cytosol] + Spermidine [periplasm]
   Genes: WP_008737913.1 and WP_008737914.1

107. L-threonine efflux transport via proton antiport (periplasm)
   L-Threonine [cytosol] + H+ [periplasm] => H+ [cytosol] + L-Threonine [periplasm]
   Genes: WP_008736870.1

108. L-threonine reversible transport via proton symport (periplasm)
   H+ [periplasm] + L-Threonine [periplasm] <=> H+ [cytosol] + L-Threonine [cytosol]

Genes: WP_008733485.1, WP_008733329.1, WP_008733607.1, WP_008734707.1, WP_008735899.1, WP_008738177.1, WP_008738406.1, WP_008734096.1, WP_008734097.1, WP_008734099.1, WP_008734101.1, WP_008734349.1, WP_008735683.1, WP_008735685.1, WP_008738100.1, WP_008738227.1, WP_008738622.1, WP_008733208.1, WP_008733210.1, WP_008735415.1, WP_035202976.1, WP_008739240.1, WP_008739241.1, WP_035205080.1, WP_008739333.1, WP_008734220.1, WP_052269203.1, WP_082027800.1, WP_008736222.1, WP_008735357.1, WP_008738683.1, WP_035204297.1, WP_082027802.1, WP_008738185.1, WP_008738186.1, WP_008738189.1, WP_008738190.1, WP_008737913.1, WP_008737914.1, WP_008736870.1